Pyruvate metabolism in Deferribacter desulfuricans SSM1
Subsystem of EMBL GEMs Deferribacter desulfuricans SSM1, a genome-scale metabolic model of Deferribacter desulfuricans SSM1. It holds 7 reactions and 9 genes.
The model file names no subsystems; reactions are grouped by the subsystem or pathway that their identifiers have in BiGG, VMH, KEGG or MetaCyc, so a group may be only a fragment of its pathway.

reaction | equation | compartment | EC | gene rule | PMID
ACKr: Acetate kinase | Acetate + ATP ⇌ Acetyl phosphate + ADP | cytosol | 2.7.2.15 | WP_013008516.1 | -
PTAr: Phosphotransacetylase | Acetyl-CoA + Phosphate ⇌ Acetyl phosphate + Coenzyme A | cytosol | 2.3.1.8 | WP_013007955.1 or WP_013008515.1 | -
ACS: Acetyl-CoA synthetase | Acetate + ATP + Coenzyme A → Acetyl-CoA + AMP + Diphosphate | cytosol | 6.2.1.1 | WP_013007578.1 | -
LacR: Lactate racemase | L-Lactate ⇌ D-Lactate | cytosol | 5.1.2.1 | WP_013008834.1 | -
POR5: Pyruvate synthase | Coenzyme A + 2 Flavodoxin semi oxidized + Pyruvate → Acetyl-CoA + CO2 + 2 Flavodoxin reduced + H+ | cytosol | - | WP_013007298.1 | -
ALCD2ir: Alcohol dehydrogenase  reverse rxn  acetaldehyde   ethanol | Acetaldehyde + H+ + Nicotinamide adenine dinucleotide - reduced → Ethanol + Nicotinamide adenine dinucleotide | cytosol | 1.1.1.71 | WP_013007843.1 | -
ALCD2x: Alcohol dehydrogenase (ethanol) | Ethanol + Nicotinamide adenine dinucleotide ⇌ Acetaldehyde + H+ + Nicotinamide adenine dinucleotide - reduced | cytosol | 1.1.1.71 | WP_013007489.1 or WP_013007843.1 or WP_013008628.1 | -

Genes: WP_013008516.1, WP_013007578.1, WP_013007843.1, WP_013007489.1, WP_013008628.1, WP_013008834.1, WP_013007298.1, WP_013007955.1, WP_013008515.1